Fatty acids biosynthesis in Oleidesulfovibrio alaskensis G20

Genome GCF_000012665.1 (Thermodesulfobacteriota); 11 of 15 orthologous groups present.

- AccA, Acetyl-CoA carboxylase alpha subunit (COG0825; EC 6.4.1.2): DDE_RS06975 (WP_011367501.1, 754 aa)
  hydrogencarbonate + acetyl-CoA + ATP = malonyl-CoA + ADP + phosphate + H(+)
- AccB, Biotin carboxyl carrier protein (COG0511): DDE_RS06980 (WP_011367502.1, 216 aa)
- AccC, Biotin carboxylase (COG0439; EC 6.3.4.14): DDE_RS01860 (WP_011366552.1, 411 aa)
  N(6)-biotinyl-L-lysyl-[protein] + hydrogencarbonate + ATP = N(6)-carboxybiotinyl-L-lysyl-[protein] + ADP + phosphate + H(+)
- AccD, Acetyl-CoA carboxylase beta subunit (COG0777; EC 6.4.1.2): DDE_RS06975 (WP_011367501.1, 754 aa)
  hydrogencarbonate + acetyl-CoA + ATP = malonyl-CoA + ADP + phosphate + H(+)
- FabD, Malonyl CoA-acyl carrier protein transacylase (COG0331; EC 2.3.1.39): DDE_RS10555 (WP_011368174.1, 314 aa)
  holo-[ACP] + malonyl-CoA = malonyl-[ACP] + CoA
- FabH, 3-oxoacyl-[acyl-carrier-protein] synthase III (COG0332; EC 2.3.1.41;EC 2.3.1.180): DDE_RS11190 (WP_011368294.1, 330 aa)
  a fatty acyl-[ACP] + malonyl-[ACP] + H(+) = a 3-oxoacyl-[ACP] + holo-[ACP] + CO2; malonyl-[ACP] + acetyl-CoA + H(+) = 3-oxobutanoyl-[ACP] + CO2 + CoA
- FabG, 3-oxoacyl-[acyl-carrier-protein] reductase (COG1028; EC 1.1.1.100): DDE_RS11195 (WP_011368295.1, 247 aa)
  a (3R)-hydroxyacyl-[ACP] + NADP(+) = a 3-oxoacyl-[ACP] + NADPH + H(+)
- FabA, 3-hydroxymyristoyl/3-hydroxydecanoyl-[acyl carrier protein] dehydratase (COG0764; EC 4.2.1.59): DDE_RS06190 (WP_011367348.1, 154 aa), DDE_RS17745 (WP_011368487.1, 151 aa)
  a (3R)-hydroxyacyl-[ACP] = a (2E)-enoyl-[ACP] + H2O
- FabI, Enoyl-[acyl-carrier-protein] reductase (COG0623; EC 1.3.1.9): DDE_RS04555 (WP_011367047.1, 254 aa)
  a 2,3-saturated acyl-[ACP] + NAD(+) = a (2E)-enoyl-[ACP] + NADH + H(+)
- FabB, 3-oxoacyl-[acyl-carrier-protein] synthase (COG0304; EC 2.3.1.41): DDE_RS11205 (WP_011368297.1, 415 aa), DDE_RS12260 (WP_234703583.1, 442 aa)
  a fatty acyl-[ACP] + malonyl-[ACP] + H(+) = a 3-oxoacyl-[ACP] + holo-[ACP] + CO2
- AcpP, Acyl carrier protein (COG0236): DDE_RS07310 (WP_011367561.1, 3194 aa), DDE_RS07315 (WP_011367562.1, 3252 aa), DDE_RS11200 (WP_011368296.1, 76 aa), DDE_RS12255 (WP_011368489.1, 140 aa)
Not found in this genome: PaaJ (COG0183), FadB (COG1250), CaiD (COG1024), CaiA (COG1960)
